Urate degradation in Citrus x clementina

Class: Purine metabolism. Proteins placed by automatic annotation (unreviewed entries).

Sub-pathway: (S)-allantoin from urate
Step 1 of 3: factor independent urate hydroxylase (EC 1.7.3.3). Genes: CICLE_v10016037mg (V4TF52)
  urate + O2 + H2O = 5-hydroxyisourate + H2O2 [RHEA:21368]
